Complex: Predicted complex GAS6-TIMP3
Organism: Homo sapiens
Complex Portal accession: CPX-24214

Components:
- TIMP3 (Metalloproteinase inhibitor 3, UniProt P35625)
- GAS6 (Growth arrest-specific protein 6, UniProt Q14393)

hu.MAP: huMAP3_07697.1
Evidence: machine learning method evidence used in automatic assertion (ECO:0008004)